UMP biosynthesis via salvage pathway in Fervidicola ferrireducens

Class: Pyrimidine metabolism. Proteins placed by automatic annotation (unreviewed entries).

Sub-pathway: UMP from uracil
Step 1 of 1: uracil phosphoribosyltransferase (EC 2.4.2.9). Genes: upp (AN618_07390, A0A140LBK6)
  UMP + diphosphate = 5-phospho-alpha-D-ribose 1-diphosphate + uracil [RHEA:13017]
